UMP biosynthesis via de novo pathway in Legionella nautarum

Class: Pyrimidine metabolism. Proteins placed by automatic annotation (unreviewed entries).

Sub-pathway: (S)-dihydroorotate from bicarbonate
Step 1 of 3: carbamoyl-phosphate synthase (glutamine-hydrolyzing) (EC 6.3.5.5); glutaminase (EC 3.5.1.2). Genes: carA_2 (Lnau_0540, A0A0W0X246), carA_1 (Lnau_0243, A0A0W0X3S7)
  hydrogencarbonate + L-glutamine + 2 ATP + H2O = carbamoyl phosphate + L-glutamate + 2 ADP + phosphate + 2 H(+) [RHEA:18633]
  L-glutamine + H2O = L-glutamate + NH4(+) [RHEA:15889]
Step 1 of 3: carbamoyl-phosphate synthase (glutamine-hydrolyzing) (EC 6.3.5.5); carbamoyl-phosphate synthase (ammonia) (EC 6.3.4.16). Genes: carB_2 (Lnau_2478, A0A0W0WKH6)
  hydrogencarbonate + L-glutamine + 2 ATP + H2O = carbamoyl phosphate + L-glutamate + 2 ADP + phosphate + 2 H(+) [RHEA:18633]
  hydrogencarbonate + NH4(+) + 2 ATP = carbamoyl phosphate + 2 ADP + phosphate + 2 H(+) [RHEA:18029]
Step 2 of 3: aspartate carbamoyltransferase (EC 2.1.3.2). Genes: pyrB (Lnau_2221, A0A0W0WN24)
  carbamoyl phosphate + L-aspartate = N-carbamoyl-L-aspartate + phosphate + H(+) [RHEA:20013]
Step 3 of 3: dihydroorotase (EC 3.5.2.3). Genes: pyrC (Lnau_0569, A0A0W0X1V6)
  (S)-dihydroorotate + H2O = N-carbamoyl-L-aspartate + H(+) [RHEA:24296]

Sub-pathway: orotate from (S)-dihydroorotate (quinone route)
Step 1 of 1: dihydroorotate dehydrogenase (quinone) (EC 1.3.5.2). Genes: pyrD (Lnau_0470, A0A0W0X2B4)
  (S)-dihydroorotate + a quinone = orotate + a quinol [RHEA:30187]

Sub-pathway: UMP from orotate
Step 1 of 2: orotate phosphoribosyltransferase (EC 2.4.2.10). Genes: pyrE (Lnau_1812, A0A0W0WWZ4)
  orotidine 5'-phosphate + diphosphate = orotate + 5-phospho-alpha-D-ribose 1-diphosphate [RHEA:10380]
Step 2 of 2: orotidine-5'-phosphate decarboxylase (EC 4.1.1.23). Genes: pyrF (Lnau_1191, A0A0W0WV82)
  orotidine 5'-phosphate + H(+) = UMP + CO2 [RHEA:11596]
